# Cell cycle organisation > mitosis and meiosis > meiotic recombination > DNA strand exchange > RPA presynaptic filament assembly factor complex > component RPA1

Organism: Schrenkiella parvula
Source: MapMan bin assignment (PLAZA 5.0)

Genes assigned to this bin (5):
Sp3g24710, Sp2g24310, Sp6g34920, Sp2g10350, Sp7g17830

Identifier: 13.3.5.4.4.1
Parent bin: Cell cycle organisation > mitosis and meiosis > meiotic recombination > DNA strand exchange > RPA presynaptic filament assembly factor complex
